One subsystem of AGORA2 Pelomonas saccharophila DSM 654, a genome-scale metabolic model of Pelomonas saccharophila DSM 654, version 2.01: 4 reactions and 7 genes.
Reactions are grouped by the subsystem they have in other AGORA2 strains.

- 4-Aminobutanal + Water + Nicotinamide adenine dinucleotide → 4-Aminobutanoate + 2 proton + Nicotinamide adenine dinucleotide - reduced in the cytoplasm. Aminobutyraldehyde Dehydrogenase (EC 1.2.1.-, 1.2.1.19, 1.2.1.3), encoded by Pelomonas_saccharophila_DSM_654__.RAST.CDS.345 or Pelomonas_saccharophila_DSM_654__.RAST.CDS.4430 or Pelomonas_saccharophila_DSM_654__.RAST.CDS.1300 or Pelomonas_saccharophila_DSM_654__.RAST.CDS.3937.
- 4-Aminobutanal + Water + Nicotinamide adenine dinucleotide phosphate ⇌ 4-Aminobutanoate + 2 proton + Nicotinamide adenine dinucleotide phosphate - reduced in the cytoplasm. 4-Aminobutyraldehyde:nad[c]+ oxidoreductase (EC 1.2.1.3), encoded by Pelomonas_saccharophila_DSM_654__.RAST.CDS.3937 or Pelomonas_saccharophila_DSM_654__.RAST.CDS.1300 or Pelomonas_saccharophila_DSM_654__.RAST.CDS.345 or Pelomonas_saccharophila_DSM_654__.RAST.CDS.4430.
- beta-Aminopropion aldehyde + Water + Nicotinamide adenine dinucleotide → beta-alanine + 2 proton + Nicotinamide adenine dinucleotide - reduced in the cytoplasm. Beta-Aminopropion Aldehyde:NAD+ Oxidoreductase, encoded by Pelomonas_saccharophila_DSM_654__.RAST.CDS.4430 or Pelomonas_saccharophila_DSM_654__.RAST.CDS.345 or Pelomonas_saccharophila_DSM_654__.RAST.CDS.3937 or Pelomonas_saccharophila_DSM_654__.RAST.CDS.1300.
- beta-alanine + Pyruvate ⇌ L-alanine + 3-oxopropanoate in the cytoplasm. B-alanine-pyruvate aminotransferase (EC 2.6.1.18), encoded by Pelomonas_saccharophila_DSM_654__.RAST.CDS.339 or Pelomonas_saccharophila_DSM_654__.RAST.CDS.1056 or Pelomonas_saccharophila_DSM_654__.RAST.CDS.1349.

Subsystem: Beta-alanine metabolism